Propanoate degradation in Salinimonas marina

Class: Organic acid metabolism. Proteins placed by automatic annotation (unreviewed entries).

Member: aconitate hydratase (EC 4.2.1.3); 2-methylisocitrate dehydratase (EC 4.2.1.99). Genes: acnB (IT774_13920, A0A7S9DWN2)
  citrate = D-threo-isocitrate [RHEA:10336]
  (2S,3R)-3-hydroxybutane-1,2,3-tricarboxylate = 2-methyl-cis-aconitate + H2O [RHEA:17941]
Member: methylisocitrate lyase (EC 4.1.3.30). Genes: prpB (IT774_03225, A0A7S9DYD1)
  (2S,3R)-3-hydroxybutane-1,2,3-tricarboxylate = pyruvate + succinate [RHEA:16809]
Member: 2-methylcitrate dehydratase (EC 4.2.1.79). Genes: IT774_06040 (A0A7S9DZB7)
  (2S,3S)-2-methylcitrate = 2-methyl-cis-aconitate + H2O [RHEA:17725]
